DUMP biosynthesis in Altererythrobacter epoxidivorans

Class: Pyrimidine metabolism. Proteins placed by automatic annotation (unreviewed entries).

Sub-pathway: dUMP from dCTP (dUTP route)
Step 1 of 2: dCTP deaminase (EC 3.5.4.13). Genes: dcd (AMC99_02266, A0A0M3TAS2)
  dCTP + H2O + H(+) = dUTP + NH4(+) [RHEA:22680]
Step 2 of 2: dUTP diphosphatase (EC 3.6.1.23). Genes: dut (AMC99_00246, A0A0M3T9M6)
  dUTP + H2O = dUMP + diphosphate + H(+) [RHEA:10248]
